Menaquinone biosynthesis in Methyloceanibacter stevinii

Class: Quinol/quinone metabolism. Proteins placed by automatic annotation (unreviewed entries).

Sub-pathway: menaquinol from 1,4-dihydroxy-2-naphthoate
Step 2 of 2: demethylmenaquinone methyltransferase (EC 2.1.1.163); 2-methoxy-6-polyprenyl-1,4-benzoquinol methylase (EC 2.1.1.201). Genes: ubiE (AUC70_01300, A0A1E3VPY5)
  a 2-demethylmenaquinol + S-adenosyl-L-methionine = a menaquinol + S-adenosyl-L-homocysteine + H(+) [RHEA:42640]
  a 2-methoxy-6-(all-trans-polyprenyl)benzene-1,4-diol + S-adenosyl-L-methionine = a 5-methoxy-2-methyl-3-(all-trans-polyprenyl)benzene-1,4-diol + S-adenosyl-L-homocysteine + H(+) [RHEA:28286]
